MapMan bin: RNA biosynthesis > DNA-dependent RNA polymerase complexes > RNA polymerase III complex > subunit NRPC5
Species: Manihot esculenta
Database: MapMan bin assignment (MapMan store resource 540)
Identifier: 15.1.3.5
Parent bin: RNA biosynthesis > DNA-dependent RNA polymerase complexes > RNA polymerase III complex

Genes assigned to this bin (2):
- LOC110604096 (DNA-directed RNA polymerases II and IV subunit 5A)
- LOC110611100 (DNA-directed RNA polymerases II and IV subunit 5A)
